Organism: Rattus norvegicus
Category: Protein Pathway / Apoptosis Signaling; Gene Regulatory; Immunological; Cellular Response
Propagated by homology from SMP0089759

Description:
CD40 is a part of the tumor necrosis factor (TNF) receptor superfamily. When bound to it’s main ligand CD40L, also known as CD154, CD40-CD40L interaction initializes the activation and proliferation of B lymphocytes or results in carcinoma cells apoptosis. CD40 can be expressed on many different cell surfaces such as endothelial cells, fibroblasts, hematopoietic progenitors, platelets, and basal epithelial cells. When combined with the variety of environments CD40 presenting cells can be in, the differing effects resulting from CD40 signalling is vast. However, one characteristic all CD40 mediated signalling has in common is that instead of using kinase to mediate signal transduction, signalling is performed through downstream adapter molecules. Some pathways activated by CD40-CD40L signalling include the activation of nuclear factor-κB, p38 mitogen activated protein kinase, c-Jun-NH2-kinase, signal transducers and activators of transcription, and phosphoinositide 3-kinase pathways. All of which ultimately help regulate alterations in gene expression.

Proteins:
Elongator complex protein 1 (Elp1, Q8VHU4); Dual specificity protein phosphatase 1 (Dusp1, Q548G6); TNF receptor-associated factor 6 (Traf6, B5DF45); TNF alpha-induced protein 3 (Tnfaip3, M0R7V5); Inhibitor of nuclear factor kappa-B kinase subunit beta (Ikbkb, Q9QY78); NF-kappa-B essential modulator (Ikbkg, Q6TMG5); Mitogen-activated protein kinase 14 (Mapk14, Q99MG4); NF-kappa-B inhibitor alpha (Nfkbia, B2RYS5); Nuclear factor NF-kappa-B p105 subunit (Nfkb1, Q63369); CD40 ligand (Cd40lg, Q9R254); Tumor necrosis factor receptor superfamily member 11B (Tnfrsf11b, O08727); Mitogen-activated protein kinase kinase kinase 1 (Map3k1, Q62925)

Regulation:
Tumor necrosis factor alpha-induced protein 3 inhibits (-) [Nuclear factor NF-kappa-B p105 subunit:NF-kappa-B inhibitor alpha]
CD40 ligand (Cd40lg) activates (+) [Tumor necrosis factor receptor superfamily member 5:TNF receptor-associated factor 3:TNF receptor-associated factor 6]
[Tumor necrosis factor receptor superfamily member 5:TNF receptor-associated factor 3:TNF receptor-associated factor 6] activates (+) [Mitogen-activated protein kinase kinase kinase 14:Mitogen-activated protein kinase kinase kinase 1]
[Mitogen-activated protein kinase kinase kinase 14:Mitogen-activated protein kinase kinase kinase 1] activates (+) [Dual specificity phosphatase 1:Inhibitor of nuclear factor kappa-B kinase subunit alpha:Elongator complex protein 1:Inhibitor of nuclear factor kappa-B kinase subunit beta:Inhibitor of nuclear factor kappa-B kinase]
[Dual specificity phosphatase 1:Inhibitor of nuclear factor kappa-B kinase subunit alpha:Elongator complex protein 1:Inhibitor of nuclear factor kappa-B kinase subunit beta:Inhibitor of nuclear factor kappa-B kinase] activates (+) [Nuclear factor NF-kappa-B p105 subunit:NF-kappa-B inhibitor alpha]
[Nuclear factor NF-kappa-B p105 subunit:NF-kappa-B inhibitor alpha] activates (+) Nuclear factor NF-kappa-B p105 subunit
[Nuclear factor NF-kappa-B p105 subunit:NF-kappa-B inhibitor alpha] activates (+) NF-kappa-B inhibitor alpha

References:
PMID 10826698, PMID 9108485, PMID 15489334, PMID 9513091, PMID 12452429, PMID 20626350, PMID 8643568, PMID 11784851, PMID 17761173, PMID 11423551, PMID 8106404, PMID 15527789, PMID 9819420, PMID 16079148, PMID 10712233, PMID 11722848

Pathway: CD40L Signalling Pathway (SMP0120966, PW122229)